Methane metabolism - Polynucleobacter tropicus
KEGG pathway ptrp00680
Organism: Polynucleobacter tropicus (Prokaryotes > Bacteria > Betaproteobacteria > Polynucleobacter)
Projected from a reference pathway through KEGG orthologs, so not all of it need apply to this organism.
Class: Metabolism > Energy metabolism

[Serine biosynthesis, glycerate-3P => serine (module M00020, complete in this genome)]
1) 3-Phospho-D-glycerate => 3-Phosphonooxypyruvate. 3-Phospho-D-glycerate + NAD+ <=> 3-Phosphonooxypyruvate + NADH + H+ (R01513, EC 1.1.1.95). Catalysed by D-3-phosphoglycerate dehydrogenase / 2-oxoglutarate reductase: DCO17_06790.
2) 3-Phosphonooxypyruvate => O-Phospho-L-serine. O-Phospho-L-serine + 2-Oxoglutarate <=> 3-Phosphonooxypyruvate + L-Glutamate (R04173, EC 2.6.1.52). Catalysed by phosphoserine aminotransferase: DCO17_02470.
3) O-Phospho-L-serine => L-Serine. O-Phospho-L-serine + H2O <=> L-Serine + Orthophosphate (R00582, EC 3.1.3.3). Catalysed by phosphoserine phosphatase: serB (DCO17_05435).

[Formaldehyde assimilation, serine pathway (module M00346, partly present)]
1) Glycine => L-Serine. 5,10-Methylenetetrahydrofolate + Glycine + H2O <=> Tetrahydrofolate + L-Serine (R00945, EC 2.1.2.1). Catalysed by glycine hydroxymethyltransferase: glyA (DCO17_01440).
2) L-Serine => Hydroxypyruvate. L-Serine + Glyoxylate <=> Hydroxypyruvate + Glycine (R00588, EC 2.6.1.45). Catalysed by alanine-glyoxylate transaminase / serine-glyoxylate transaminase / serine-pyruvate transaminase: DCO17_03615.
3) Hydroxypyruvate => D-Glycerate. Reaction R01388. No gene is listed for this step.
4) D-Glycerate => 2-Phospho-D-glycerate. D-Glycerate + ATP <=> 2-Phospho-D-glycerate + ADP (R08572, EC 2.7.1.165). Catalysed by glycerate 2-kinase: DCO17_09400.
5) 2-Phospho-D-glycerate <=> Phosphoenolpyruvate. 2-Phospho-D-glycerate <=> Phosphoenolpyruvate + H2O (R00658, EC 4.2.1.11). Catalysed by enolase 1/2/3: DCO17_05335.
6) Phosphoenolpyruvate => Oxaloacetate. Reaction R00345. No gene is listed for this step.
7) Oxaloacetate => (S)-Malate. (S)-Malate + NAD+ <=> Oxaloacetate + NADH + H+ (R00342, EC 1.1.1.37). Catalysed by malate dehydrogenase: DCO17_06180.
8) (S)-Malate => L-Malyl-CoA. Reaction R01256. No gene is listed for this step.
9) L-Malyl-CoA => Glyoxylate. Reaction R00473. No gene is listed for this step.
10) Glyoxylate => Glycine. Reaction R00588 (DCO17_03615), as in step 2 of module M00346.

[Formaldehyde assimilation, xylulose monophosphate pathway (module M00344, partly present)]
1) Formaldehyde => Glycerone. Reaction R01440. No gene is listed for this step.
2) Glycerone => Glycerone phosphate. Reaction R01011. No gene is listed for this step.
3) Glycerone phosphate <=> D-Fructose 1,6-bisphosphate. D-Fructose 1,6-bisphosphate <=> Glycerone phosphate + D-Glyceraldehyde 3-phosphate (R01068, EC 4.1.2.13). Catalysed by fructose-bisphosphate aldolase, class II: DCO17_09065.
4) D-Fructose 1,6-bisphosphate => D-Fructose 6-phosphate. D-Fructose 1,6-bisphosphate + H2O <=> D-Fructose 6-phosphate + Orthophosphate (R00762, EC 3.1.3.11). Catalysed by fructose-1,6-bisphosphatase I: DCO17_03945.

[Further reactions]
* Acetate <=> Acetyl phosphate. ATP + Acetate <=> ADP + Acetyl phosphate (R00315, EC 2.7.2.1). Catalysed by acetate kinase: DCO17_03335.
* Acetyl phosphate <=> Acetyl-CoA. Acetyl-CoA + Orthophosphate <=> CoA + Acetyl phosphate (R00230, EC 2.3.1.8). Catalysed by phosphate acetyltransferase: DCO17_03330.
* Acetate <=> Acetyl-CoA. ATP + Acetate + CoA <=> AMP + Diphosphate + Acetyl-CoA (R00235, EC 6.2.1.1). Catalysed by acetyl-CoA synthetase: acs (DCO17_04495).
* (2R)-3-Sulfolactate => 3-Sulfopyruvate. (2R)-3-Sulfolactate + NAD+ <=> 3-Sulfopyruvate + NADH + H+ (R07136, EC 1.1.1.37). Catalysed by malate dehydrogenase: DCO17_06180.
* L-Serine => 5,10-Methylenetetrahydromethanopterin. L-Serine + 5,6,7,8-Tetrahydromethanopterin <=> 5,10-Methylenetetrahydromethanopterin + Glycine + H2O (R09099, EC 2.1.2.1). Catalysed by glycine hydroxymethyltransferase: glyA.
* 2-Phospho-D-glycerate <=> 3-Phospho-D-glycerate (R01518, EC 5.4.2.11). Catalysed by 2,3-bisphosphoglycerate-dependent phosphoglycerate mutase: DCO17_09700; 2,3-bisphosphoglycerate-dependent phosphoglycerate mutase: DCO17_10175.
* Formate => CO2. Formate + NAD+ <=> H+ + CO2 + NADH (R00519, EC 1.17.1.9). Catalysed by formate dehydrogenase major subunit: DCO17_04535, DCO17_07315; formate dehydrogenase iron-sulfur subunit: DCO17_07310; formate dehydrogenase subunit gamma: DCO17_07300; formate dehydrogenase beta subunit: DCO17_04530.
* Pyruvate => Phosphoenolpyruvate. ATP + Pyruvate + H2O <=> AMP + Phosphoenolpyruvate + Orthophosphate (R00199, EC 2.7.9.2). Catalysed by pyruvate, water dikinase: DCO17_07480.

[Modules complete in this genome]
* Serine biosynthesis, glycerate-3P => serine (M00020)
